4 hydroxyphenylacetate catabolism in Streptomyces griseoruber NRRL B 1818
Subsystem of EMBL GEMs Streptomyces griseoruber NRRL B 1818, a genome-scale metabolic model of Streptomyces griseoruber NRRL B 1818. It holds 6 reactions and 8 genes.
The model file names no subsystems; reactions are grouped by the subsystem or pathway that their identifiers have in BiGG, VMH, KEGG or MetaCyc, so a group may be only a fragment of its pathway.

1. 4 hydroxyphenylacetate 3 monooxygenase nadh, EC 1.14.14.9
   H+ + Nicotinamide adenine dinucleotide - reduced + O2 + 4-Hydroxyphenylacetate => H2O + Nicotinamide adenine dinucleotide + 3-4-Dihydroxyphenylacetate  (cytosol)
   Genes: WP_055635567.1

2. 3 4 dihydroxyphenylacetate 2 3 dioxygenase, EC 1.13.11.15
   O2 + 3-4-Dihydroxyphenylacetate => H+ + 2-Hydroxy-5-carboxymethylmuconate-Semialdehyde  (cytosol)
   Genes: WP_055637960.1

3. 4 carboxy 2 hydroxymuconate 6 semialdehyde dehydrogenase, EC 1.2.1.60
   H2O + Nicotinamide adenine dinucleotide + 2-Hydroxy-5-carboxymethylmuconate-Semialdehyde => 2 H+ + Nicotinamide adenine dinucleotide - reduced + 5-Carboxymethyl-2-hydroxymuconate  (cytosol)
   Genes: WP_055637959.1

4. 5 carboxy 2 oxohept 3 enedioate decarboxylation
   H+ + 5-Carboxy-2-oxohept-3-enedioate => CO2 + 2-Hydroxyhepta-2-4-dienedioate  (cytosol)
   Genes: WP_055633504.1 or WP_063788639.1

5. 2hh24dd hydratase
   H2O + 2-Hydroxyhepta-2-4-dienedioate => 4-Hydroxy-2-ketopimelate  (cytosol)
   Genes: WP_055636197.1 or WP_055638513.1

6. 4h2kpi Lyase, EC 4.1.2.52
   4-Hydroxy-2-ketopimelate => Pyruvate + Succinic semialdehyde  (cytosol)
   Genes: WP_055638518.1

Genes: WP_055636197.1, WP_055638513.1, WP_055638518.1, WP_055637959.1, WP_055637960.1, WP_055635567.1, WP_055633504.1, WP_063788639.1